# Coenzyme metabolism > chlorophyll metabolism > chlorophyll catabolism > chlorophyll b reductase complex

Organism: Chenopodium quinoa
Source: MapMan bin assignment (MapMan store resource 546)

Coenzyme metabolism > chlorophyll metabolism > chlorophyll catabolism > chlorophyll b reductase complex > component NYC1 (1):
aur62021494-ra

Coenzyme metabolism > chlorophyll metabolism > chlorophyll catabolism > chlorophyll b reductase complex > component NOL (2):
- aur62014298-ra
- aur62042102-ra

Identifier: 7.13.2.4
Parent bin: Coenzyme metabolism > chlorophyll metabolism > chlorophyll catabolism
Child terms with annotated genes: Coenzyme metabolism > chlorophyll metabolism > chlorophyll catabolism > chlorophyll b reductase complex > component NYC1 (1); Coenzyme metabolism > chlorophyll metabolism > chlorophyll catabolism > chlorophyll b reductase complex > component NOL (2)
